L-serine biosynthesis in Poritiphilus flavus

Class: Amino-acid biosynthesis. Proteins placed by automatic annotation (unreviewed entries).

Sub-pathway: L-serine from 3-phospho-D-glycerate
Step 1 of 3: phosphoglycerate dehydrogenase (EC 1.1.1.95); 2-oxoglutarate reductase (EC 1.1.1.399). Genes: serA (GTQ38_06885, A0A6L9EAX3)
  (2R)-3-phosphoglycerate + NAD(+) = 3-phosphooxypyruvate + NADH + H(+) [RHEA:12641]
  (R)-2-hydroxyglutarate + NAD(+) = 2-oxoglutarate + NADH + H(+) [RHEA:49612]
Step 2 of 3: phosphoserine transaminase (EC 2.6.1.52). Genes: serC (GTQ38_16065, A0A6L9EG83)
  O-phospho-L-serine + 2-oxoglutarate = 3-phosphooxypyruvate + L-glutamate [RHEA:14329]
  4-(phosphooxy)-L-threonine + 2-oxoglutarate = (R)-3-hydroxy-2-oxo-4-phosphooxybutanoate + L-glutamate [RHEA:16573]
